Organism: Enterococcus plantarum. Proteins placed by automatic annotation (unreviewed entries).

Sub-pathway: D-alanine from L-alanine
Step 1 of 1: alanine racemase (EC 5.1.1.1). Genes: CI088_06855 (A0A2W3Z4X5)
  L-alanine = D-alanine [RHEA:20249]

Pathway: D-alanine biosynthesis (amino-acid biosynthesis) in Enterococcus plantarum.
